RNA degradation - Plasmodium knowlesi
KEGG pathway pkn03018
Organism: Plasmodium knowlesi (Eukaryotes > Protists > Alveolates > Apicomplexans)
Derived from the reference map by orthology, which does not show that the pathway is active here.
Class: Genetic Information Processing > Folding, sorting and degradation

Interactions and regulation (reference wiring, genes placed by orthology)
Key: -> activation, -| inhibition, => induced expression, =| repressed expression, --- binding, -+- dissociation, ..> indirect effect, -/- lost interaction, ... state change.
PKNH_0718900/PKNH_1443600 -> PKNH_1429400

Genes
PKNH_0315400 (7318822): exosome complex component CSL4, putative [K07573]
PKNH_0308500 (7318898): exosome complex component RRP4, putative [K03679]
PKNH_1407300 (7323389): exosome complex component RRP40, putative [K03681]
PKNH_1261300 (7322442): exosome complex component RRP42, putative [K12589]
PKNH_1330900 (7322727): exosome complex component RRP41, putative [K11600]
PKNH_1106800 (7321750): exosome complex component RRP45, putative [K03678]
PKNH_1112000 (7321561): mitotic control protein dis3-like protein [K12585; EC 3.1.13.-]
PKNH_1236800 (7321953): conserved Plasmodium protein, unknown function [K12592]
PKNH_1268200 (7321873): nucleotidyltransferase, putative [K03514; EC 2.7.7.19]
PKNH_1446800 (7323132): conserved Plasmodium protein, unknown function [K03514; EC 2.7.7.19]
PKNH_1148600 (7321701): ATP-dependent RNA helicase, putative [K12598; EC 5.6.2.6]
PKNH_1013600 (7321225): CCR4 domain-containing protein 1, putative [K12603; EC 3.1.13.4]
PKNH_0901400 (7320755): CCR4-NOT transcription complex subunit 1, putative [K12604]
PKNH_0926700 (7320927): CCR4-NOT transcription complex subunit 2, putative [K12605]
PKNH_1455000 (7323218): uncharacterized protein [K10643; EC 2.3.2.27]
PKNH_1429400 (7323071): CCR4-associated factor 1, putative [K12581]
PKNH_1026000 (7321108): protein CAF40, putative [K12606]
PKNH_0420600 (7322652): CCR4-associated factor 16, putative [K12608]
PKNH_1315300 (7319498): ATP-dependent RNA helicase DHX36, putative [K14442; EC 5.6.2.6]
PKNH_1238800 (7321973): poly(A)-specific ribonuclease PARN, putative [K01148; EC 3.1.13.4]
PKNH_0718900 (7319934): U4/U6 snRNA-associated-splicing factor, putative [K13126]
PKNH_1443600 (7323331): polyadenylate-binding protein 1, putative [K13126]
PKNH_1409300 (7323408): mRNA-decapping enzyme 2, putative [K12613; EC 3.6.1.62]
PKNH_0820000 (7320185): ATP-dependent RNA helicase DDX6, putative [K12614; EC 5.6.2.7]
PKNH_0903900 (7320780): exonuclease, putative [K12618; EC 3.1.13.-]
PKNH_0707400 (7320095): exoribonuclease, putative [K12619; EC 3.1.13.-]
PKNH_0922200 (7321022): uncharacterized protein [K12620]
PKNH_1012800 (7321217): U6 snRNA-associated Sm-like protein LSm2, putative [K12621]
PKNH_1313700 (7319514): U6 snRNA-associated Sm-like protein LSm3, putative [K12622]
PKNH_0904600 (7320787): U6 snRNA-associated Sm-like protein LSm4, putative [K12623]
PKNH_1239000 (7321975): U6 snRNA-associated Sm-like protein LSm5, putative [K12624]
PKNH_1203800 (7322547): U6 snRNA-associated Sm-like protein LSm6, putative [K12625]
PKNH_1309100 (7322838): U6 snRNA-associated Sm-like protein LSm7, putative [K12626]
PKNH_1323500 (7319390): U6 snRNA-associated Sm-like protein LSm8, putative [K12627]
PKNH_0816200 (7320235): enolase, putative [K01689; EC 4.2.1.11]
PKNH_0932200 (7320811): heat shock protein hsp70-like protein [K04043]
PKNH_0815700 (7320230): heat shock protein 60, putative [K04077; EC 5.6.1.7]
PKNH_1451600 (7323182): 60 kDa chaperonin, putative [K04077; EC 5.6.1.7]
